Photosynthesis > photophosphorylation > photosystem II > assembly > LHCII-stabilizing factor  (SEP3)
Chenopodium quinoa, MapMan bin assignment (MapMan store resource 546)

Identifier: 1.1.1.3.21
Parent bin: Photosynthesis > photophosphorylation > photosystem II > assembly

Genes assigned to this bin (2):
- aur62007164-ra
- aur62018842-ra
